Tetrahydrofolate interconversion in Plasmodium cynomolgi strain B

Class: One-carbon metabolism. Proteins placed by automatic annotation (unreviewed entries).

Other members. Genes: PCYB_125900 (K6UWL1), PCYB_146130 (K6UZ26)
